A KEGG organism pathway
Organism: Streptomyces niveus (Prokaryotes > Bacteria > Actinomycetota > Streptomyces)
The steps and any description are KEGG's general ones. This genome's genes are matched to them by orthology.

## Reaction sequence 1
1) D-Fructose 6-phosphate <=> D-Mannose 6-phosphate. D-Mannose 6-phosphate <=> D-Fructose 6-phosphate (R00772, EC 5.3.1.8). Catalysed by mannose-6-phosphate isomerase: BBN63_21660.
2) D-Mannose 6-phosphate <=> D-Mannose 1-phosphate (R01818, EC 5.4.2.8). Catalysed by phosphomannomutase: BBN63_11895, BBN63_21645; mannose-1-phosphate guanylyltransferase / phosphomannomutase: BBN63_29810.
3) D-Mannose 1-phosphate => GDP-mannose. GTP + D-Mannose 1-phosphate <=> Diphosphate + GDP-mannose (R00885, EC 2.7.7.13). Catalysed by mannose-1-phosphate guanylyltransferase: BBN63_21590; mannose-1-phosphate guanylyltransferase / phosphomannomutase: BBN63_29810.

## Further reactions
D-Fructose => D-Fructose 6-phosphate. ATP + D-Fructose <=> ADP + D-Fructose 6-phosphate (R00760, EC 2.7.1.4). Catalysed by fructokinase: BBN63_03735, BBN63_26790.
D-Fructose 6-phosphate => D-Fructose 1,6-bisphosphate. ATP + D-Fructose 6-phosphate <=> ADP + D-Fructose 1,6-bisphosphate (R00756, EC 2.7.1.11). Catalysed by ATP-dependent phosphofructokinase / diphosphate-dependent phosphofructokinase: BBN63_09715, BBN63_25990, BBN63_30645.
D-Fructose 1,6-bisphosphate => D-Fructose 6-phosphate. D-Fructose 1,6-bisphosphate + H2O <=> D-Fructose 6-phosphate + Orthophosphate (R00762, EC 3.1.3.11). Catalysed by fructose-1,6-bisphosphatase II: BBN63_11320.
D-Fructose 6-phosphate <=> D-Fructose 1,6-bisphosphate. Diphosphate + D-Fructose 6-phosphate <=> Orthophosphate + D-Fructose 1,6-bisphosphate (R00764, EC 2.7.1.90). Catalysed by ATP-dependent phosphofructokinase / diphosphate-dependent phosphofructokinase: BBN63_09715, BBN63_25990, BBN63_30645.
D-Fructose 1,6-bisphosphate <=> D-Glyceraldehyde 3-phosphate. D-Fructose 1,6-bisphosphate <=> Glycerone phosphate + D-Glyceraldehyde 3-phosphate (R01068, EC 4.1.2.13). Catalysed by fructose-bisphosphate aldolase, class II: BBN63_03125, BBN63_15075, BBN63_18945.
D-Glyceraldehyde 3-phosphate <=> Glycerone phosphate (R01015, EC 5.3.1.1). Catalysed by triosephosphate isomerase (TIM): BBN63_26835.
D-Fructose 1-phosphate <=> Glycerone phosphate + D-Glyceraldehyde (R02568, EC 4.1.2.13). Catalysed by fructose-bisphosphate aldolase, class II: BBN63_03125, BBN63_15075, BBN63_18945.
D-Fructose 1-phosphate => D-Fructose 1,6-bisphosphate. ATP + D-Fructose 1-phosphate <=> ADP + D-Fructose 1,6-bisphosphate (R13203, EC 2.7.1.56). Catalysed by 1-phosphofructokinase: BBN63_20245.
D-Fructose => D-Fructose 1-phosphate. Protein N(pi)-phospho-L-histidine + D-Fructose <=> Protein histidine + D-Fructose 1-phosphate (R03232, EC 2.7.1.202). Catalysed by fructose PTS system EIIBC or EIIC component: BBN63_20250.
1,4-beta-D-Mannan => D-Mannose. 1,4-beta-D-Mannan + (n-1) H2O <=> n D-Mannose (R01332, EC 3.2.1.78). Catalysed by mannan endo-1,4-beta-mannosidase: BBN63_06890.
L-Rhamnose <=> L-Rhamnulose (R02437, EC 5.3.1.14). Catalysed by L-rhamnose isomerase / sugar isomerase: BBN63_04030.
alpha-D-Glucose <=> D-Fructose (R00878, EC 5.3.1.5). Catalysed by xylose isomerase: BBN63_04795.
D-Sorbitol => alpha-D-Glucose. D-Sorbitol + Oxygen <=> alpha-D-Glucose + Hydrogen peroxide (R11620, EC 1.1.3.41). Catalysed by alditol oxidase: BBN63_04915.
L-Fuculose 1-phosphate => (S)-Lactaldehyde + Glycerone phosphate. L-Fuculose 1-phosphate <=> Glycerone phosphate + (S)-Lactaldehyde (R02262, EC 4.1.2.17). Catalysed by L-fuculose-phosphate aldolase: BBN63_27265.
D-Allose 6-phosphate <=> D-Allulose 6-phosphate (R09030, EC 5.3.1.6). Catalysed by ribose 5-phosphate isomerase B: BBN63_23450, BBN63_33775.
L-Fucose => L-Fucono-1,5-lactone. L-Fucose + NAD+ <=> L-Fucono-1,5-lactone + NADH + H+ (R08926, EC 1.1.1.122). Catalysed by D-threo-aldose 1-dehydrogenase: BBN63_01000, BBN63_03605.
L-Fucono-1,5-lactone => L-Fuconate. L-Fucono-1,5-lactone + H2O <=> L-Fuconate (R10689, EC 3.1.1.120). Catalysed by L-fucono-1,5-lactonase: BBN63_03600.
L-Fuconate => 2-Dehydro-3-deoxy-L-fuconate. L-Fuconate <=> 2-Dehydro-3-deoxy-L-fuconate + H2O (R03688, EC 4.2.1.68). Catalysed by L-fuconate dehydratase: BBN63_28230.
D-Mannitol 1-phosphate <=> Mannitol. D-Mannitol 1-phosphate + H2O <=> Mannitol + Orthophosphate (R02167, EC 3.1.3.22). Catalysed by mannitol-1-/sugar-/sorbitol-6-phosphatase: BBN63_24660, BBN63_32680.

This pathway is Fructose and mannose metabolism - Streptomyces niveus.
KEGG pathway snw00051
Class: Metabolism > Carbohydrate metabolism

## Modules complete in this genome
GDP-Man biosynthesis, Fru-6P => GDP-Man (M01000)
